Organism: Brassica oleracea
Source: MapMan bin assignment (PLAZA 5.0)

Genes assigned to this bin (2):
- BolC1t02212H
- BolC8t48673H

MapMan bin: Vesicle trafficking > endocytic trafficking > ESCRT-mediated sorting > VPS4-VTA1 ESCRT-disassembly complex > regulatory component VTA1
Identifier: 22.4.1.4.2
Parent bin: Vesicle trafficking > endocytic trafficking > ESCRT-mediated sorting > VPS4-VTA1 ESCRT-disassembly complex
